Lipid metabolism > sphingolipid biosynthesis > sphingosine transfer protein
Zostera marina, MapMan bin assignment (PLAZA 5.0)

Identifier: 5.4.7
Parent bin: Lipid metabolism > sphingolipid biosynthesis

Genes assigned to this bin (6):
Zosma05g05630, Zosma01g09930, Zosma05g05650, Zosma01g14700, Zosma03g23720, Zosma04g12430
